A KEGG organism pathway
Organism: Fructobacillus americanaquae (Prokaryotes > Bacteria > Bacilli > Fructobacillus)
Genes are placed on KEGG's reference pathway by orthology. The organism may not use every step.

## Reactions
Acetoacetyl-CoA + Acetyl-CoA => (S)-3-Hydroxy-3-methylglutaryl-CoA. (S)-3-Hydroxy-3-methylglutaryl-CoA + CoA <=> Acetyl-CoA + H2O + Acetoacetyl-CoA (R01978, EC 2.3.3.10). Catalysed by hydroxymethylglutaryl-CoA synthase: M3M36_00300.
Pyruvate => (S)-2-Acetolactate. (S)-2-Acetolactate + CO2 <=> 2 Pyruvate (R00226, EC 2.2.1.6). Catalysed by acetolactate synthase I/II/III large subunit: alsS (M3M36_00880).
(S)-2-Acetolactate => (R)-Acetoin. (S)-2-Acetolactate <=> (R)-Acetoin + CO2 (R02948, EC 4.1.1.5). Catalysed by acetolactate decarboxylase: budA (M3M36_02025).
(R)-Acetoin <=> (R,R)-Butane-2,3-diol. (R,R)-Butane-2,3-diol + NAD+ <=> (R)-Acetoin + NADH + H+ (R02946, EC 1.1.1.4). Catalysed by (R,R)-butanediol dehydrogenase / meso-butanediol dehydrogenase / diacetyl reductase: M3M36_00850, M3M36_00855.
Diacetyl => (R)-Acetoin. (R)-Acetoin + NAD+ <=> Diacetyl + NADH + H+ (R02855, EC 1.1.1.303). Catalysed by (R,R)-butanediol dehydrogenase / meso-butanediol dehydrogenase / diacetyl reductase: M3M36_00850, M3M36_00855.
meso-2,3-Butanediol <=> (S)-Acetoin. meso-2,3-Butanediol + NAD+ <=> (S)-Acetoin + NADH + H+ (R10504, EC 1.1.1.-). Catalysed by (R,R)-butanediol dehydrogenase / meso-butanediol dehydrogenase / diacetyl reductase: M3M36_00850, M3M36_00855.

The pathway described above: Butanoate metabolism - Fructobacillus americanaquae
KEGG pathway fru00650
Class: Metabolism > Carbohydrate metabolism
